A KEGG organism pathway
Organism: Halanaerobium hydrogeniformans (Prokaryotes > Bacteria > Clostridia > Halanaerobium)
Derived from the reference map by orthology, which does not show that the pathway is active here.

## Reactions
  Phosphoenolpyruvate <=> 3-Phosphonopyruvate (R00661, EC 5.4.2.9). Catalysed by phosphoenolpyruvate phosphomutase / 2-hydroxyethylphosphonate cytidylyltransferase: Halsa_0038.
  3-Phosphonopyruvate => Phosphonoacetaldehyde. 3-Phosphonopyruvate <=> Phosphonoacetaldehyde + CO2 (R04053, EC 4.1.1.82). Catalysed by phosphonopyruvate decarboxylase: Halsa_0039.
  alpha-D-Ribose 1,2-cyclic phosphate 5-phosphate => D-Ribose 1,5-bisphosphate. alpha-D-Ribose 1,2-cyclic phosphate 5-phosphate + H2O <=> D-Ribose 1,5-bisphosphate (R10205, EC 3.1.4.55). Catalysed by phosphoribosyl 1,2-cyclic phosphate phosphodiesterase: Halsa_1521.

The pathway described above: Phosphonate and phosphinate metabolism - Halanaerobium hydrogeniformans
KEGG pathway has00440
Class: Metabolism > Metabolism of other amino acids
